# Flagellar assembly - Shewanella litorisediminis
KEGG pathway slit02040
Organism: Shewanella litorisediminis (Prokaryotes > Bacteria > other Gammaproteobacteria > Shewanella)
Projected from a reference pathway through KEGG orthologs, so not all of it need apply to this organism.
Class: Cellular Processes > Cell motility

## Genes
- fliE (JQC75_11815): flagellar hook-basal body complex protein FliE [K02408]
- fliF (JQC75_11810): flagellar M-ring protein FliF [K02409]
- fliG (JQC75_11805): flagellar motor switch protein FliG [K02410]
- fliH (JQC75_11800): flagellar assembly protein FliH [K02411]
- fliI (JQC75_11795): flagellar protein export ATPase FliI [K02412; EC 7.4.2.8]
- fliJ (JQC75_11790): flagellar export protein FliJ [K02413]
- JQC75_11785: flagellar hook-length control protein FliK [K02414]
- fliL (JQC75_11780): flagellar basal body-associated protein FliL [K02415]
- fliL (JQC75_18615): flagellar basal body-associated protein FliL [K02415]
- fliM (JQC75_11775): flagellar motor switch protein FliM [K02416]
- fliN (JQC75_11770): flagellar motor switch protein FliN [K02417]
- fliO (JQC75_11765): flagellar biosynthetic protein FliO [K02418]
- fliP (JQC75_11760): flagellar type III secretion system pore protein FliP [K02419]
- fliQ (JQC75_11755): flagellar biosynthesis protein FliQ [K02420]
- fliR (JQC75_11750): flagellar type III secretion system protein FliR [K02421]
- flhA (JQC75_11740): flagellar biosynthesis protein FlhA [K02400]
- flhB (JQC75_11745): flagellar biosynthesis protein FlhB [K02401]
- flgA (JQC75_11930): flagellar basal body P-ring formation protein FlgA [K02386]
- flgB (JQC75_11915): flagellar basal body rod protein FlgB [K02387]
- flgC (JQC75_11910): flagellar basal body rod protein FlgC [K02388]
- flgD (JQC75_11905): flagellar hook assembly protein FlgD [K02389]
- flgE (JQC75_11900): flagellar hook protein FlgE [K02390]
- flgF (JQC75_11895): flagellar basal-body rod protein FlgF [K02391]
- flgG (JQC75_11890): flagellar basal-body rod protein FlgG [K02392]
- flgH (JQC75_11885): flagellar basal body L-ring protein FlgH [K02393]
- JQC75_11880: flagellar basal body P-ring protein FlgI [K02394]
- flgJ (JQC75_11875): flagellar assembly peptidoglycan hydrolase FlgJ [K02395]
- flgK (JQC75_11870): flagellar hook-associated protein FlgK [K02396]
- flgL (JQC75_11865): flagellar hook-associated protein FlgL [K02397]
- JQC75_11945: LPP20 family lipoprotein [K09860]
- JQC75_15775: sel1 repeat family protein [K21217]
- JQC75_10730: OmpA family protein [K21218]
- JQC75_11855: flagellin FliC [K02406]
- JQC75_11860: flagellin FliC [K02406]
- fliD (JQC75_11845): flagellar filament capping protein FliD [K02407]
- fliS (JQC75_11835): flagellar export chaperone FliS [K02422]
- pomA (JQC75_12625): flagellar motor protein PomA [K02556]
- JQC75_12620: flagellar motor protein MotB [K02557]
- flgM (JQC75_11935): flagellar biosynthesis anti-sigma factor FlgM [K02398]
- JQC75_11940: flagellar protein FlgN [K02399]
- rpoD (JQC75_03885): RNA polymerase sigma factor RpoD [K03086]
- JQC75_11830: sigma-54-dependent Fis family transcriptional regulator [K10941]
- JQC75_15880: RNA polymerase factor sigma-54 [K03092]
- JQC75_11820: sigma-54-dependent Fis family transcriptional regulator [K10943]
- JQC75_11725: RNA polymerase sigma factor FliA [K02405]
